Organism: Klebsiella michiganensis KCTC 1686. Proteins placed by automatic annotation (unreviewed entries).

Member: ribonucleoside-diphosphate reductase (EC 1.17.4.1). Genes: KOX_00440 (A0A0H3GXB5), nrdF (KOX_00445, A0A0H3H2H2), KOX_26135 (A0A0H3HK02)
  a 2'-deoxyribonucleoside 5'-diphosphate + [thioredoxin]-disulfide + H2O = a ribonucleoside 5'-diphosphate + [thioredoxin]-dithiol [RHEA:23252]
Other members. Genes: nrdB (KOX_26140, A0A0H3HCP7)

Pathway: DNA replication (genetic information processing) in Klebsiella michiganensis KCTC 1686.
